Peptidoglycan biosynthesis - Lactobacillus gallinarum
KEGG pathway lgl00550
Organism: Lactobacillus gallinarum (Prokaryotes > Bacteria > Bacilli > Lactobacillus)
Derived from the reference map by orthology, which does not show that the pathway is active here.
Class: Metabolism > Glycan biosynthesis and metabolism

Reactions
* UDP-N-acetyl-alpha-D-glucosamine => UDP-N-acetyl-3-(1-carboxyvinyl)-D-glucosamine. Phosphoenolpyruvate + UDP-N-acetyl-alpha-D-glucosamine <=> UDP-N-acetyl-3-(1-carboxyvinyl)-D-glucosamine + Orthophosphate (R00660, EC 2.5.1.7). Catalysed by UDP-N-acetylglucosamine 1-carboxyvinyltransferase: AO203_01755.
* UDP-N-acetyl-3-(1-carboxyvinyl)-D-glucosamine => UDP-N-acetylmuramate. UDP-N-acetylmuramate + NAD+ <=> UDP-N-acetyl-3-(1-carboxyvinyl)-D-glucosamine + NADH + H+ (R03191, EC 1.3.1.98). Catalysed by UDP-N-acetylmuramate dehydrogenase: murB (AO203_06350).
* UDP-N-acetylmuramate => UDP-N-acetylmuramoyl-L-alanine. ATP + UDP-N-acetylmuramate + L-Alanine <=> ADP + Orthophosphate + UDP-N-acetylmuramoyl-L-alanine (R03193, EC 6.3.2.8). Catalysed by UDP-N-acetylmuramate--alanine ligase: AO203_11580.
* UDP-N-acetylmuramoyl-L-alanine => UDP-N-acetylmuramoyl-L-alanyl-D-glutamate. ATP + UDP-N-acetylmuramoyl-L-alanine + D-Glutamate <=> ADP + Orthophosphate + UDP-N-acetylmuramoyl-L-alanyl-D-glutamate (R02783, EC 6.3.2.9). Catalysed by UDP-N-acetylmuramoylalanine--D-glutamate ligase: murD (AO203_07015).
* UDP-N-acetylmuramoyl-L-alanyl-gamma-D-glutamyl-L-lysine + D-Alanyl-D-alanine => UDPMurNAc(oyl-L-Ala-D-gamma-Glu-L-Lys-D-Ala-D-Ala). ATP + UDP-N-acetylmuramoyl-L-alanyl-gamma-D-glutamyl-L-lysine + D-Alanyl-D-alanine <=> ADP + Orthophosphate + UDPMurNAc(oyl-L-Ala-D-gamma-Glu-L-Lys-D-Ala-D-Ala) (R04573, EC 6.3.2.10). Catalysed by UDP-N-acetylmuramoyl-tripeptide--D-alanyl-D-alanine ligase: AO203_01620.
* UDPMurNAc(oyl-L-Ala-D-gamma-Glu-L-Lys-D-Ala-D-Ala) + di-trans,poly-cis-Undecaprenyl phosphate => MurAc(oyl-L-Ala-D-gamma-Glu-L-Lys-D-Ala-D-Ala)-diphospho-undecaprenol. UDPMurNAc(oyl-L-Ala-D-gamma-Glu-L-Lys-D-Ala-D-Ala) + di-trans,poly-cis-Undecaprenyl phosphate <=> UMP + MurAc(oyl-L-Ala-D-gamma-Glu-L-Lys-D-Ala-D-Ala)-diphospho-undecaprenol (R05629, EC 2.7.8.13). Catalysed by phospho-N-acetylmuramoyl-pentapeptide-transferase: AO203_07010.
* MurAc(oyl-L-Ala-D-gamma-Glu-L-Lys-D-Ala-D-Ala)-diphospho-undecaprenol => Undecaprenyl-diphospho-N-acetylmuramoyl-(N-acetylglucosamine)-L-alanyl-gamma-D-glutamyl-L-lysyl-D-alanyl-D-alanine. MurAc(oyl-L-Ala-D-gamma-Glu-L-Lys-D-Ala-D-Ala)-diphospho-undecaprenol + UDP-N-acetyl-alpha-D-glucosamine <=> Undecaprenyl-diphospho-N-acetylmuramoyl-(N-acetylglucosamine)-L-alanyl-gamma-D-glutamyl-L-lysyl-D-alanyl-D-alanine + UDP (R05662, EC 2.4.1.227). Catalysed by UDP-N-acetylglucosamine--N-acetylmuramyl-(pentapeptide) pyrophosphoryl-undecaprenol N-acetylglucosamine transferase: AO203_07020.
* Undecaprenyl-diphospho-N-acetylmuramoyl-(N-acetylglucosamine)-L-alanyl-gamma-D-glutamyl-L-lysyl-D-alanyl-D-alanine => Undecaprenyl-diphospho-N-acetylmuramoyl-(N-acetylglucosamine)-L-alanyl-D-isoglutaminyl-L-lysyl-D-alanyl-D-alanine. ATP + Undecaprenyl-diphospho-N-acetylmuramoyl-(N-acetylglucosamine)-L-alanyl-gamma-D-glutamyl-L-lysyl-D-alanyl-D-alanine + Ammonia <=> ADP + Orthophosphate + Undecaprenyl-diphospho-N-acetylmuramoyl-(N-acetylglucosamine)-L-alanyl-D-isoglutaminyl-L-lysyl-D-alanyl-D-alanine (R05030, EC 6.3.5.13). Catalysed by lipid II isoglutaminyl synthase (glutamine-hydrolysing): AO203_03730; lipid II isoglutaminyl synthase (glutamine-hydrolysing): AO203_06605.
* UDP-N-acetylmuramoyl-L-alanyl-D-glutamate => UDP-N-acetylmuramoyl-L-alanyl-gamma-D-glutamyl-meso-2,6-diaminopimelate. ATP + UDP-N-acetylmuramoyl-L-alanyl-D-glutamate + meso-2,6-Diaminoheptanedioate <=> ADP + Orthophosphate + UDP-N-acetylmuramoyl-L-alanyl-gamma-D-glutamyl-meso-2,6-diaminopimelate (R02788, EC 6.3.2.13). Catalysed by UDP-N-acetylmuramoyl-L-alanyl-D-glutamate--2,6-diaminopimelate ligase: AO203_03990.
* UDP-N-acetylmuramoyl-L-alanyl-gamma-D-glutamyl-meso-2,6-diaminopimelate + D-Alanyl-D-alanine => UDP-N-acetylmuramoyl-L-alanyl-D-glutamyl-6-carboxy-L-lysyl-D-alanyl-D-alanine. ATP + UDP-N-acetylmuramoyl-L-alanyl-gamma-D-glutamyl-meso-2,6-diaminopimelate + D-Alanyl-D-alanine <=> ADP + Orthophosphate + UDP-N-acetylmuramoyl-L-alanyl-D-glutamyl-6-carboxy-L-lysyl-D-alanyl-D-alanine (R04617, EC 6.3.2.10). Catalysed by UDP-N-acetylmuramoyl-tripeptide--D-alanyl-D-alanine ligase: AO203_01620.
* UDP-N-acetylmuramoyl-L-alanyl-D-glutamyl-6-carboxy-L-lysyl-D-alanyl-D-alanine + di-trans,poly-cis-Undecaprenyl phosphate => Undecaprenyl-diphospho-N-acetylmuramoyl-L-alanyl-D-glutamyl-meso-2,6-diaminopimeloyl-D-alanyl-D-alanine. UDP-N-acetylmuramoyl-L-alanyl-D-glutamyl-6-carboxy-L-lysyl-D-alanyl-D-alanine + di-trans,poly-cis-Undecaprenyl phosphate <=> UMP + Undecaprenyl-diphospho-N-acetylmuramoyl-L-alanyl-D-glutamyl-meso-2,6-diaminopimeloyl-D-alanyl-D-alanine (R05630, EC 2.7.8.13). Catalysed by phospho-N-acetylmuramoyl-pentapeptide-transferase: AO203_07010.
* Undecaprenyl-diphospho-N-acetylmuramoyl-L-alanyl-D-glutamyl-meso-2,6-diaminopimeloyl-D-alanyl-D-alanine => Undecaprenyl-diphospho-N-acetylmuramoyl-(N-acetylglucosamine)-L-alanyl-D-glutamyl-meso-2,6-diaminopimeloyl-D-alanyl-D-alanine. Undecaprenyl-diphospho-N-acetylmuramoyl-L-alanyl-D-glutamyl-meso-2,6-diaminopimeloyl-D-alanyl-D-alanine + UDP-N-acetyl-alpha-D-glucosamine <=> Undecaprenyl-diphospho-N-acetylmuramoyl-(N-acetylglucosamine)-L-alanyl-D-glutamyl-meso-2,6-diaminopimeloyl-D-alanyl-D-alanine + UDP (R05032, EC 2.4.1.227). Catalysed by UDP-N-acetylglucosamine--N-acetylmuramyl-(pentapeptide) pyrophosphoryl-undecaprenol N-acetylglucosamine transferase: AO203_07020.
* UDP-N-acetyl-3-(1-carboxyvinyl)-D-glucosamine => UDP-N-acetylmuramate. UDP-N-acetylmuramate + NADP+ <=> UDP-N-acetyl-3-(1-carboxyvinyl)-D-glucosamine + NADPH + H+ (R03192, EC 1.3.1.98). Catalysed by UDP-N-acetylmuramate dehydrogenase: murB.
* D-Alanine <=> D-Alanyl-D-alanine. ATP + 2 D-Alanine <=> ADP + Orthophosphate + D-Alanyl-D-alanine (R01150, EC 6.3.2.4). Catalysed by D-alanine-D-alanine ligase: AO203_02255.
* trans,trans-Farnesyl diphosphate => di-trans,poly-cis-Undecaprenyl diphosphate. trans,trans-Farnesyl diphosphate + 8 Isopentenyl diphosphate <=> di-trans,poly-cis-Undecaprenyl diphosphate + 8 Diphosphate (R06447, EC 2.5.1.31). Catalysed by undecaprenyl diphosphate synthase: AO203_10030.

Other genes on the map
* AO203_09170: penicillin-binding protein [K05366; EC 2.4.99.28, 3.4.16.4]
* AO203_11680: carboxypeptidase [K12555; EC 2.4.99.28, 3.4.16.4]
* AO203_07150: cell division protein FtsW [K03588; EC 2.4.99.28]
* AO203_06690: rod shape-determining protein RodA [K05837; EC 2.4.99.28]
* AO203_07005: penicillin-binding protein [K08724]
* AO203_11235: cell division protein FtsI [K21465]
* AO203_00270: D-alanyl-D-alanine carboxypeptidase [K07258; EC 3.4.16.4]
